Organism: Punica granatum
Source: MapMan bin assignment (PLAZA 5.0)

Subunit (2):
PGR042G1593 PGR119G1133

Subunit beta (1):
PGR119G1992

MapMan bin: Amino acid metabolism > degradation > branched-chain amino acid > branched-chain alpha-keto acid dehydrogenase complex > E1 2-oxoisovalerate dehydrogenase subcomplex
Identifier: 4.2.7.2.1
Parent bin: Amino acid metabolism > degradation > branched-chain amino acid > branched-chain alpha-keto acid dehydrogenase complex
Child terms with annotated genes: Amino acid metabolism > degradation > branched-chain amino acid > branched-chain alpha-keto acid dehydrogenase complex > E1 2-oxoisovalerate dehydrogenase subcomplex > subunit alpha (2); Amino acid metabolism > degradation > branched-chain amino acid > branched-chain alpha-keto acid dehydrogenase complex > E1 2-oxoisovalerate dehydrogenase subcomplex > subunit beta (1)
